Riboflavin metabolism - Paramuribaculum intestinale
KEGG pathway pii00740
Organism: Paramuribaculum intestinale (Prokaryotes > Bacteria > Bacteroidota > Paramuribaculum)
The steps and any description are KEGG's general ones. This genome's genes are matched to them by orthology.
Only part of this genome's gene assignments is listed here.
Class: Metabolism > Metabolism of cofactors and vitamins

Riboflavin biosynthesis, plants and bacteria, GTP => riboflavin/FMN/FAD (module M00125, partly present):
(1) GTP => 2,5-Diamino-6-(5-phospho-D-ribosylamino)pyrimidin-4(3H)-one. GTP + 4 H2O <=> Formate + 2,5-Diamino-6-(5-phospho-D-ribosylamino)pyrimidin-4(3H)-one + 2 Orthophosphate (R00425, EC 3.5.4.25). Catalysed by 3,4-dihydroxy 2-butanone 4-phosphate synthase / GTP cyclohydrolase II: NF347_04745.
(2) 2,5-Diamino-6-(5-phospho-D-ribosylamino)pyrimidin-4(3H)-one => 5-Amino-6-(5'-phosphoribosylamino)uracil. 2,5-Diamino-6-(5-phospho-D-ribosylamino)pyrimidin-4(3H)-one + H2O <=> 5-Amino-6-(5'-phosphoribosylamino)uracil + Ammonia (R03459, EC 3.5.4.26). Catalysed by diaminohydroxyphosphoribosylaminopyrimidine deaminase / 5-amino-6-(5-phosphoribosylamino)uracil reductase: ribD (NF347_07495).
(3) 5-Amino-6-(5'-phosphoribosylamino)uracil => 5-Amino-6-(5'-phospho-D-ribitylamino)uracil. 5-Amino-6-(5'-phospho-D-ribitylamino)uracil + NADP+ <=> 5-Amino-6-(5'-phosphoribosylamino)uracil + NADPH + H+ (R03458, EC 1.1.1.193). Catalysed by diaminohydroxyphosphoribosylaminopyrimidine deaminase / 5-amino-6-(5-phosphoribosylamino)uracil reductase: ribD.
(4) 5-Amino-6-(5'-phospho-D-ribitylamino)uracil => 5-Amino-6-(1-D-ribitylamino)uracil. Reaction R07280.
(5) New starting compound: D-Ribulose 5-phosphate => L-3,4-Dihydroxybutan-2-one 4-phosphate. D-Ribulose 5-phosphate <=> L-3,4-Dihydroxybutan-2-one 4-phosphate + Formate (R07281, EC 4.1.99.12). Catalysed by 3,4-dihydroxy 2-butanone 4-phosphate synthase / GTP cyclohydrolase II: NF347_04745.
(6) 5-Amino-6-(1-D-ribitylamino)uracil + L-3,4-Dihydroxybutan-2-one 4-phosphate => 6,7-Dimethyl-8-(D-ribityl)lumazine. 5-Amino-6-(1-D-ribitylamino)uracil + L-3,4-Dihydroxybutan-2-one 4-phosphate <=> 6,7-Dimethyl-8-(D-ribityl)lumazine + 2 H2O + Orthophosphate (R04457, EC 2.5.1.78). Catalysed by 6,7-dimethyl-8-ribityllumazine synthase: ribH (NF347_13255).
(7) 6,7-Dimethyl-8-(D-ribityl)lumazine => Riboflavin. 2 6,7-Dimethyl-8-(D-ribityl)lumazine <=> Riboflavin + 5-Amino-6-(1-D-ribitylamino)uracil (R00066, EC 2.5.1.9). Catalysed by riboflavin synthase: NF347_13500.
(8) Riboflavin => FMN. ATP + Riboflavin <=> ADP + FMN (R00549, EC 2.7.1.26). Catalysed by riboflavin kinase / FMN adenylyltransferase: ribF (NF347_12260).
(9) FMN => FAD. ATP + FMN <=> Diphosphate + FAD (R00161, EC 2.7.7.2). Catalysed by riboflavin kinase / FMN adenylyltransferase: ribF.

Further reactions:
* FMN => Reduced FMN. Reduced FMN + NAD+ <=> FMN + NADH + H+ (R05705, EC 1.5.1.39). Catalysed by FMN reductase [NAD(P)H]: NF347_13605.
* FMN => Reduced FMN. Reduced FMN + NADP+ <=> FMN + NADPH + H+ (R05706, EC 1.5.1.39). Catalysed by FMN reductase [NAD(P)H]: NF347_13605.
* Dimethylallyl diphosphate => Dimethylallyl phosphate. Dimethylallyl diphosphate + H2O <=> Dimethylallyl phosphate + Orthophosphate (R12896, EC 3.6.1.-). Catalysed by ADP-ribose diphosphatase: NF347_07730.
